ecModel_batch (Yeast-Species-GEMs, ec_Lachancea_fermentati_GEM): Fatty acid elongation
Organism: Lachancea fermentati
35 reactions and 5 genes.

1. enoyl-ACP reductase (butanoyl-ACP), EC 1.3.1.104
   H+ + NADPH + trans-but-2-enoyl-ACP → NADP(+) + butanoyl-ACP  (mitochondrion)
   Genes: ETR1 [A0A1G4MCS3_LACFM]

2. enoyl-ACP reductase (hexanoyl-ACP), EC 1.3.1.104
   H+ + NADPH + trans-hex-2-enoyl-ACP → NADP(+) + hexanoyl-ACP  (mitochondrion)
   Genes: ETR1 [A0A1G4MCS3_LACFM]

3. enoyl-ACP reductase (octanoyl-ACP), EC 1.3.1.104
   H+ + NADPH + trans-oct-2-enoyl-ACP → NADP(+) + octanoyl-ACP  (mitochondrion)
   Genes: ETR1 [A0A1G4MCS3_LACFM]

4. trans-2-enoyl-CoA reductase (n-C14:0CoA), EC 1.3.1.93
   H+ + NADPH + trans-tetradec-2-enoyl-CoA → myristoyl-CoA + NADP(+)  (endoplasmic reticulum membrane)
   Genes: TSC13 [A0A1G4MFP8_LACFM]

5. trans-2-enoyl-CoA reductase (n-C16:0CoA), EC 1.3.1.93
   H+ + NADPH + trans-hexadec-2-enoyl-CoA → palmitoyl-CoA + NADP(+)  (endoplasmic reticulum membrane)
   Genes: TSC13 [A0A1G4MFP8_LACFM]

6. elongase II (3-oxooctadecanoyl-CoA) (No1)
   malonyl-CoA [endoplasmic reticulum membrane] + H+ [endoplasmic reticulum membrane] + palmitoyl-CoA [endoplasmic reticulum membrane] + 0.00010288 prot_A0A1G4MHC4 [cytoplasm] → CO2 [endoplasmic reticulum membrane] + CoA [endoplasmic reticulum membrane] + 3-oxooctadecanoyl-CoA [endoplasmic reticulum membrane]
   Genes: ELO2 [A0A1G4MHC4_LACFM]

7. trans-2-enoyl-CoA reductase (n-C18:0CoA), EC 1.3.1.93
   H+ + NADPH + trans-octadec-2-enoyl-CoA → stearoyl-CoA + NADP(+)  (endoplasmic reticulum membrane)
   Genes: TSC13 [A0A1G4MFP8_LACFM]

8. elongase II or III (3-oxoicosanoyl-CoA) (arm)
   malonyl-CoA + H+ + stearoyl-CoA → pmet_r_2157  (endoplasmic reticulum membrane)
   Genes: ELO2 [A0A1G4MHC4_LACFM] or ELO3 [A0A1G4MDB4_LACFM]

9. elongase II or III (3-oxoicosanoyl-CoA) (No1)
   0.00010288 prot_A0A1G4MHC4 [cytoplasm] + pmet_r_2157 [endoplasmic reticulum membrane] → CO2 [endoplasmic reticulum membrane] + CoA [endoplasmic reticulum membrane] + 3-oxoicosanoyl-CoA [endoplasmic reticulum membrane]
   Genes: ELO2 [A0A1G4MHC4_LACFM]

10. elongase II or III (3-oxoicosanoyl-CoA) (No2)
   pmet_r_2157 [endoplasmic reticulum membrane] + 0.00010288 prot_A0A1G4MDB4 [cytoplasm] → CO2 [endoplasmic reticulum membrane] + CoA [endoplasmic reticulum membrane] + 3-oxoicosanoyl-CoA [endoplasmic reticulum membrane]
   Genes: ELO3 [A0A1G4MDB4_LACFM]

11. trans-2-enoyl-CoA reductase (n-C20:0CoA), EC 1.3.1.93
   H+ + NADPH + trans-icos-2-enoyl-CoA → icosanoyl-CoA + NADP(+)  (endoplasmic reticulum membrane)
   Genes: TSC13 [A0A1G4MFP8_LACFM]

12. elongase II or III (3-oxodocosanoyl-CoA) (arm)
   malonyl-CoA + H+ + icosanoyl-CoA → pmet_r_2158  (endoplasmic reticulum membrane)
   Genes: ELO2 [A0A1G4MHC4_LACFM] or ELO3 [A0A1G4MDB4_LACFM]

13. elongase II or III (3-oxodocosanoyl-CoA) (No1)
   0.00010288 prot_A0A1G4MHC4 [cytoplasm] + pmet_r_2158 [endoplasmic reticulum membrane] → CO2 [endoplasmic reticulum membrane] + CoA [endoplasmic reticulum membrane] + 3-oxodocosanoyl-CoA [endoplasmic reticulum membrane]
   Genes: ELO2 [A0A1G4MHC4_LACFM]

14. elongase II or III (3-oxodocosanoyl-CoA) (No2)
   0.00010288 prot_A0A1G4MDB4 [cytoplasm] + pmet_r_2158 [endoplasmic reticulum membrane] → CO2 [endoplasmic reticulum membrane] + CoA [endoplasmic reticulum membrane] + 3-oxodocosanoyl-CoA [endoplasmic reticulum membrane]
   Genes: ELO3 [A0A1G4MDB4_LACFM]

15. trans-2-enoyl-CoA reductase (n-C22:0CoA), EC 1.3.1.93
   H+ + NADPH + trans-docos-2-enoyl-CoA → docosanoyl-CoA + NADP(+)  (endoplasmic reticulum membrane)
   Genes: TSC13 [A0A1G4MFP8_LACFM]

16. elongase II or III (3-oxotetracosanoyl-CoA) (arm)
   malonyl-CoA + H+ + docosanoyl-CoA → pmet_r_2159  (endoplasmic reticulum membrane)
   Genes: ELO2 [A0A1G4MHC4_LACFM] or ELO3 [A0A1G4MDB4_LACFM]

17. elongase II or III (3-oxotetracosanoyl-CoA) (No1)
   0.00010288 prot_A0A1G4MHC4 [cytoplasm] + pmet_r_2159 [endoplasmic reticulum membrane] → CO2 [endoplasmic reticulum membrane] + CoA [endoplasmic reticulum membrane] + 3-oxotetracosanoyl-CoA [endoplasmic reticulum membrane]
   Genes: ELO2 [A0A1G4MHC4_LACFM]

18. elongase II or III (3-oxotetracosanoyl-CoA) (No2)
   0.00010288 prot_A0A1G4MDB4 [cytoplasm] + pmet_r_2159 [endoplasmic reticulum membrane] → CO2 [endoplasmic reticulum membrane] + CoA [endoplasmic reticulum membrane] + 3-oxotetracosanoyl-CoA [endoplasmic reticulum membrane]
   Genes: ELO3 [A0A1G4MDB4_LACFM]

19. trans-2-enoyl-CoA reductase (n-C24:0CoA), EC 1.3.1.93
   H+ + NADPH + trans-tetracos-2-enoyl-CoA → tetracosanoyl-CoA + NADP(+)  (endoplasmic reticulum membrane)
   Genes: TSC13 [A0A1G4MFP8_LACFM]

20. elongase III (3-oxohexacosanoyl-CoA) (No1)
   malonyl-CoA [endoplasmic reticulum membrane] + H+ [endoplasmic reticulum membrane] + tetracosanoyl-CoA [endoplasmic reticulum membrane] + 0.00010288 prot_A0A1G4MDB4 [cytoplasm] → CO2 [endoplasmic reticulum membrane] + CoA [endoplasmic reticulum membrane] + 3-oxohexacosanoyl-CoA [endoplasmic reticulum membrane]
   Genes: ELO3 [A0A1G4MDB4_LACFM]

21. trans-2-enoyl-CoA reductase (n-C26:0CoA), EC 1.3.1.93
   H+ + NADPH + trans-hexacos-2-enoyl-CoA → NADP(+) + hexacosanoyl-CoA  (endoplasmic reticulum membrane)
   Genes: TSC13 [A0A1G4MFP8_LACFM]

22. B-hydroxyacyl-CoA dehydratase (trans-tetradec-2-enoyl-CoA) (No1)
   (S)-3-hydroxytetradecanoyl-CoA [endoplasmic reticulum membrane] + 1.382e-10 prot_A0A1G4MA97 [cytoplasm] → H2O [endoplasmic reticulum membrane] + trans-tetradec-2-enoyl-CoA [endoplasmic reticulum membrane]
   Genes: PHS1 [A0A1G4MA97_LACFM]

23. B-hydroxyacyl-CoA dehydratase (trans-tetradec-2-enoyl-CoA) (reversible) (No1)
   H2O [endoplasmic reticulum membrane] + trans-tetradec-2-enoyl-CoA [endoplasmic reticulum membrane] + 1.382e-10 prot_A0A1G4MA97 [cytoplasm] → (S)-3-hydroxytetradecanoyl-CoA [endoplasmic reticulum membrane]
   Genes: PHS1 [A0A1G4MA97_LACFM]

24. B-hydroxyacyl-CoA dehydratase (trans-hexadec-2-enoyl-CoA) (No1)
   (S)-3-hydroxypalmitoyl-CoA [endoplasmic reticulum membrane] + 1.382e-10 prot_A0A1G4MA97 [cytoplasm] → H2O [endoplasmic reticulum membrane] + trans-hexadec-2-enoyl-CoA [endoplasmic reticulum membrane]
   Genes: PHS1 [A0A1G4MA97_LACFM]

25. B-hydroxyacyl-CoA dehydratase (trans-hexadec-2-enoyl-CoA) (reversible) (No1)
   H2O [endoplasmic reticulum membrane] + trans-hexadec-2-enoyl-CoA [endoplasmic reticulum membrane] + 1.382e-10 prot_A0A1G4MA97 [cytoplasm] → (S)-3-hydroxypalmitoyl-CoA [endoplasmic reticulum membrane]
   Genes: PHS1 [A0A1G4MA97_LACFM]

26. B-hydroxyacyl-CoA dehydratase (trans-octadec-2-enoyl-CoA) (No1)
   3-hydroxyoctadecanoyl-CoA [endoplasmic reticulum membrane] + 1.382e-10 prot_A0A1G4MA97 [cytoplasm] → H2O [endoplasmic reticulum membrane] + trans-octadec-2-enoyl-CoA [endoplasmic reticulum membrane]
   Genes: PHS1 [A0A1G4MA97_LACFM]

27. B-hydroxyacyl-CoA dehydratase (trans-octadec-2-enoyl-CoA) (reversible) (No1)
   H2O [endoplasmic reticulum membrane] + trans-octadec-2-enoyl-CoA [endoplasmic reticulum membrane] + 1.382e-10 prot_A0A1G4MA97 [cytoplasm] → 3-hydroxyoctadecanoyl-CoA [endoplasmic reticulum membrane]
   Genes: PHS1 [A0A1G4MA97_LACFM]

28. B-hydroxyacyl-CoA dehydratase (trans-icos-2-enoyl-CoA) (No1)
   3-hydroxyicosanoyl-CoA [endoplasmic reticulum membrane] + 1.382e-10 prot_A0A1G4MA97 [cytoplasm] → H2O [endoplasmic reticulum membrane] + trans-icos-2-enoyl-CoA [endoplasmic reticulum membrane]
   Genes: PHS1 [A0A1G4MA97_LACFM]

29. B-hydroxyacyl-CoA dehydratase (trans-icos-2-enoyl-CoA) (reversible) (No1)
   H2O [endoplasmic reticulum membrane] + trans-icos-2-enoyl-CoA [endoplasmic reticulum membrane] + 1.382e-10 prot_A0A1G4MA97 [cytoplasm] → 3-hydroxyicosanoyl-CoA [endoplasmic reticulum membrane]
   Genes: PHS1 [A0A1G4MA97_LACFM]

30. B-hydroxyacyl-CoA dehydratase (trans-docos-2-enoyl-CoA) (No1)
   3-hydroxydocosanoyl-CoA [endoplasmic reticulum membrane] + 1.382e-10 prot_A0A1G4MA97 [cytoplasm] → H2O [endoplasmic reticulum membrane] + trans-docos-2-enoyl-CoA [endoplasmic reticulum membrane]
   Genes: PHS1 [A0A1G4MA97_LACFM]

31. B-hydroxyacyl-CoA dehydratase (trans-docos-2-enoyl-CoA) (reversible) (No1)
   H2O [endoplasmic reticulum membrane] + trans-docos-2-enoyl-CoA [endoplasmic reticulum membrane] + 1.382e-10 prot_A0A1G4MA97 [cytoplasm] → 3-hydroxydocosanoyl-CoA [endoplasmic reticulum membrane]
   Genes: PHS1 [A0A1G4MA97_LACFM]

32. B-hydroxyacyl-CoA dehydratase (trans-tetracos-2-enoyl-CoA) (No1)
   3-hydroxytetracosanoyl-CoA [endoplasmic reticulum membrane] + 1.382e-10 prot_A0A1G4MA97 [cytoplasm] → H2O [endoplasmic reticulum membrane] + trans-tetracos-2-enoyl-CoA [endoplasmic reticulum membrane]
   Genes: PHS1 [A0A1G4MA97_LACFM]

33. B-hydroxyacyl-CoA dehydratase (trans-tetracos-2-enoyl-CoA) (reversible) (No1)
   H2O [endoplasmic reticulum membrane] + trans-tetracos-2-enoyl-CoA [endoplasmic reticulum membrane] + 1.382e-10 prot_A0A1G4MA97 [cytoplasm] → 3-hydroxytetracosanoyl-CoA [endoplasmic reticulum membrane]
   Genes: PHS1 [A0A1G4MA97_LACFM]

34. B-hydroxyacyl-CoA dehydratase (trans-hexacos-2-enoyl-CoA) (No1)
   (S)-3-hydroxyhexacosanoyl-CoA [endoplasmic reticulum membrane] + 1.382e-10 prot_A0A1G4MA97 [cytoplasm] → H2O [endoplasmic reticulum membrane] + trans-hexacos-2-enoyl-CoA [endoplasmic reticulum membrane]
   Genes: PHS1 [A0A1G4MA97_LACFM]

35. B-hydroxyacyl-CoA dehydratase (trans-hexacos-2-enoyl-CoA) (reversible) (No1)
   H2O [endoplasmic reticulum membrane] + trans-hexacos-2-enoyl-CoA [endoplasmic reticulum membrane] + 1.382e-10 prot_A0A1G4MA97 [cytoplasm] → (S)-3-hydroxyhexacosanoyl-CoA [endoplasmic reticulum membrane]
   Genes: PHS1 [A0A1G4MA97_LACFM]